Organism: Saccharum spontaneum
Source: MapMan bin assignment (PLAZA 5.0)

Genes assigned to this bin (1):
- Sspon.03G0036450-3D

MapMan bin: RNA processing > organelle machinery > RNA modification > C-to-U RNA editing > PPR-type RNA editing factor activities > RNA editing factor (OTP81)
Identifier: 16.11.3.3.4.48
Parent bin: RNA processing > organelle machinery > RNA modification > C-to-U RNA editing > PPR-type RNA editing factor activities
